Pathway: Selenocompound metabolism - Macadamia integrifolia (macadamia nut)
KEGG pathway ming00450
Organism: Macadamia integrifolia (macadamia nut) (Eukaryotes > Plants > Eudicots > Protea family)
Derived from the reference map by orthology, which does not show that the pathway is active here.
Class: Metabolism > Metabolism of other amino acids

## Reactions
L-Selenocysteine => L-Alanine + Hydrogen selenide. L-Selenocysteine + Reduced acceptor <=> Hydrogen selenide + L-Alanine + Acceptor (R03599, EC 4.4.1.16). Catalysed by cysteine desulfurase / selenocysteine lyase: 122085652.
Selenate => Adenylyl selenate. ATP + Selenate <=> Diphosphate + Adenylyl selenate (R04929, EC 2.7.7.4). Catalysed by 3'-phosphoadenosine 5'-phosphosulfate synthase: 122069173, 122088510, 122091870.
L-Selenocystathionine => Selenohomocysteine. L-Selenocystathionine + H2O <=> Selenohomocysteine + Ammonia + Pyruvate (R04941, EC 4.4.1.13). Catalysed by cysteine-S-conjugate beta-lyase: 122080917.
Selenohomocysteine => L-Selenomethionine. Selenohomocysteine + 5-Methyltetrahydropteroyltri-L-glutamate <=> L-Selenomethionine + Tetrahydropteroyltri-L-glutamate (R09365, EC 2.1.1.14). Catalysed by 5-methyltetrahydropteroyltriglutamate--homocysteine methyltransferase: 122070211, 122087023.
L-Selenomethionine => Methaneselenol. L-Selenomethionine + H2O <=> Methaneselenol + Ammonia + 2-Oxobutanoate (R04770, EC 4.4.1.11). Catalysed by methionine-gamma-lyase: 122060499, 122061124, 122067489, 122077792, 122080622, 122083243, 122088832, 122089180, 122090851.
L-Selenomethionine <=> Se-Methylselenomethionine. S-Adenosyl-L-methionine + L-Selenomethionine <=> S-Adenosyl-L-homocysteine + Se-Methylselenomethionine (R04772, EC 2.1.1.12). Catalysed by methionine S-methyltransferase: 122068746.
L-Selenomethionine => Selenomethionyl-tRNA(Met). ATP + L-Selenomethionine + tRNA(Met) <=> AMP + Diphosphate + Selenomethionyl-tRNA(Met) (R04773, EC 6.1.1.10). Catalysed by methionyl-tRNA synthetase: 122066020, 122088892, 122089906, 122092757.
Selenite => Hydrogen selenide. Hydrogen selenide + 3 NADP+ + 3 H2O <=> Selenite + 3 NADPH + 5 H+ (R03596, EC 1.8.1.9). Catalysed by thioredoxin reductase (NADPH): 122072764, 122073961, 122084532, 122089098.
Methylselenic acid => Methaneselenol. 2 NADPH + 2 H+ + Methylselenic acid <=> 2 NADP+ + 2 H2O + Methaneselenol (R09372, EC 1.8.1.9). Catalysed by thioredoxin reductase (NADPH): 122072764, 122073961, 122084532, 122089098.
